Organism: Ureibacillus yapensis. Proteins placed by automatic annotation (unreviewed entries).

Sub-pathway: 7,8-dihydroneopterin triphosphate from GTP
Step 1 of 1: GTP cyclohydrolase I (EC 3.5.4.16). Genes: folE (D1B33_00280, A0A396SDJ5)
  GTP + H2O = 7,8-dihydroneopterin 3'-triphosphate + formate + H(+) [RHEA:17473]

Pathway: 7,8-dihydroneopterin triphosphate biosynthesis (cofactor biosynthesis) in Ureibacillus yapensis.
